Solute transport > carrier-mediated transport > MFS superfamily
Ostreococcus lucimarinus, MapMan bin assignment (Mercator4 X4, Ensembl Plants 39)

Identifier: 24.2.2
Parent bin: Solute transport > carrier-mediated transport
Child terms with annotated genes: Solute transport > carrier-mediated transport > MFS superfamily > SP family (3); Solute transport > carrier-mediated transport > MFS superfamily > DHA-1 family (1); Solute transport > carrier-mediated transport > MFS superfamily > OCT family (3); Solute transport > carrier-mediated transport > MFS superfamily > BT1 small solute transporter (3); Solute transport > carrier-mediated transport > MFS superfamily > PHT4 phosphate transporter (7); Solute transport > carrier-mediated transport > MFS superfamily > G3P organic phosphate/glycerol-3-phosphate permease (4); Solute transport > carrier-mediated transport > MFS superfamily > NRT2 nitrate transporter (1); Solute transport > carrier-mediated transport > MFS superfamily > OATP organic anion transporter (1); Solute transport > carrier-mediated transport > MFS superfamily > NTT ATP:ADP antiporter (1); Solute transport > carrier-mediated transport > MFS superfamily > MFS-type solute transporter (2)

Solute transport > carrier-mediated transport > MFS superfamily > SP family (3):
- OSTLU_3240 (MFS family transporter: hexose)
- OSTLU_34203 (MFS family transporter: sugar (galactose/glucose))
- OSTLU_52000 (MFS family transporter: hexose)

Solute transport > carrier-mediated transport > MFS superfamily > DHA-1 family (1):
OSTLU_32666

Solute transport > carrier-mediated transport > MFS superfamily > OCT family (3):
OSTLU_2301 OSTLU_2917 OSTLU_38010

Solute transport > carrier-mediated transport > MFS superfamily > BT1 small solute transporter (3):
OSTLU_32854, OSTLU_35682, OSTLU_12682

Solute transport > carrier-mediated transport > MFS superfamily > PHT4 phosphate transporter (7):
- OSTLU_37881 (MFS family transporter: phosphate/sugar)
- OSTLU_49086 (MFS family transporter: sugar (sialic acid))
- OSTLU_94723 (MFS family transporter: glycerol-3-phosphate)
- OSTLU_38823 (MFS family transporter: phosphate/sugar)
- OSTLU_2927 (MFS family transporter: sugar)
- OSTLU_27075 (MFS family transporter: phosphate)
- OSTLU_94272 (MFS family transporter: phosphate)

Solute transport > carrier-mediated transport > MFS superfamily > G3P organic phosphate/glycerol-3-phosphate permease (4):
OSTLU_31082, OSTLU_29537, OSTLU_30179, OSTLU_94723

Solute transport > carrier-mediated transport > MFS superfamily > NRT2 nitrate transporter (1):
OSTLU_26062

Solute transport > carrier-mediated transport > MFS superfamily > OATP organic anion transporter (1):
- OSTLU_42838 (MFS family transporter)

Solute transport > carrier-mediated transport > MFS superfamily > NTT ATP:ADP antiporter (1):
OSTLU_2522

Solute transport > carrier-mediated transport > MFS superfamily > MFS-type solute transporter (2):
- OSTLU_30525 (predicted protein)
- OSTLU_3784 (predicted protein)
